Cell cycle organisation > DNA replication > initiation > MCM8-9 auxiliary complex
Cardamine hirsuta, MapMan bin assignment (PLAZA 5.0)

Identifier: 13.2.2.2
Parent bin: Cell cycle organisation > DNA replication > initiation
Child terms with annotated genes: Cell cycle organisation > DNA replication > initiation > MCM8-9 auxiliary complex > component MCM8 (1); Cell cycle organisation > DNA replication > initiation > MCM8-9 auxiliary complex > component MCM9 (1)

Cell cycle organisation > DNA replication > initiation > MCM8-9 auxiliary complex > component MCM8 (1):
CARHR084070

Cell cycle organisation > DNA replication > initiation > MCM8-9 auxiliary complex > component MCM9 (1):
CARHR104240
